# Or10g3
Organism: Rattus norvegicus (translated from human by orthology)
Evidence: text mining, prediction, high-throughput screens or automatic expansion of pathway diagrams; not curated as such by hand
Identifier: D3ZVH4

Text-mined or predicted regulation:
Transcription factors without a cited paper, each regulates transcription of Or10g3: A0A8I5ZMQ8 [PAZAR, DoRothEA confidence D]